EMBL GEMs Sanguibacter keddieii DSM 10542: Membrane Lipid Metabolism
Organism: Sanguibacter keddieii DSM 10542
45 reactions and 8 genes.
The model file names no subsystems; reactions are grouped by the subsystem or pathway that their identifiers have in BiGG, VMH, KEGG or MetaCyc, so a group may be only a fragment of its pathway.

- FAD + Octanoyl-CoA (n-C8:0CoA) ⇌ FADH2 + Trans-Oct-2-enoyl-CoA in the cytosol. Acyl-CoA dehydrogenase (octanoyl-CoA) (EC 1.3.99.3), no gene assigned.
- (S)-3-Hydroxyoctanoyl-CoA ⇌ H2O + Trans-Oct-2-enoyl-CoA in the cytosol. 3-hydroxyacyl-CoA dehydratase (3-hydroxyoctanoyl-CoA) (EC 4.2.1.74), encoded by WP_012866640.1.
- Dodecanoyl-CoA (n-C12:0CoA) + FAD → Trans-Dodec-2-enoyl-CoA + FADH2 in the cytosol. Acyl-CoA dehydrogenase (dodecanoyl-CoA) (EC 1.3.99.3), no gene assigned.
- (S)-3-Hydroxydodecanoyl-CoA ⇌ Trans-Dodec-2-enoyl-CoA + H2O in the cytosol. 3-hydroxyacyl-CoA dehydratase (3-hydroxydodecanoyl-CoA) (EC 4.2.1.74), encoded by WP_012866640.1.
- Tetradecenoyl-CoA (n-C14:1CoA) ⇌ Trans-Tetradec-2-enoyl-CoA in the cytosol. 3-cis-2-trans-enoyl-CoA isomerase (EC 5.3.3.8), encoded by WP_012866640.1 or WP_012868061.1.
- (S)-3-Hydroxytetradecanoyl-CoA ⇌ H2O + Trans-Tetradec-2-enoyl-CoA in the cytosol. 3-hydroxyacyl-CoA dehydratase (3-hydroxytetradecanoyl-CoA) (EC 4.2.1.74), encoded by WP_012866640.1.
- Hexadecenoyl-CoA (n-C16:1CoA) ⇌ Trans-Hexadec-2-enoyl-CoA in the cytosol. 3-cis-2-trans-enoyl-CoA isomerase (EC 5.3.3.8), encoded by WP_012866640.1 or WP_012868061.1.
- (S)-3-Hydroxyhexadecanoyl-CoA ⇌ H2O + Trans-Hexadec-2-enoyl-CoA in the cytosol. 3-hydroxyacyl-CoA dehydratase (3-hydroxyhexadecanoyl-CoA) (EC 4.2.1.74), encoded by WP_012866640.1.
- Octadecenoyl-CoA (n-C18:1CoA) ⇌ Trans-Octadec-2-enoyl-CoA in the cytosol. 3-cis-2-trans-enoyl-CoA isomerase (EC 5.3.3.8), encoded by WP_012866640.1 or WP_012868061.1.
- (S)-3-Hydroxyoctadecanoyl-CoA ⇌ H2O + Trans-Octadec-2-enoyl-CoA in the cytosol. 3-hydroxyacyl-CoA dehydratase (3-hydroxyoctadecanoyl-CoA) (EC 4.2.1.134), encoded by WP_012866640.1.
- 2 Acetyl-CoA ⇌ Acetoacetyl-CoA + CoA in the cytosol. Acetyl-CoA C-acetyltransferase (EC 2.3.1.9), encoded by WP_012866641.1 or WP_012868451.1.
- Acetoacetyl-CoA + H+ + NADH ⇌ (S)-3-Hydroxybutanoyl-CoA + NAD+ in the cytosol. 3-hydroxyacyl-CoA dehydrogenase (acetoacetyl-CoA) (EC 1.1.1.35), encoded by WP_012866640.1.
- (S)-3-Hydroxybutanoyl-CoA ⇌ Crotonoyl-CoA + H2O in the cytosol. 3-hydroxyacyl-CoA dehydratase (3-hydroxybutanoyl-CoA) (EC 4.2.1.55), encoded by WP_012866640.1.
- (S)-3-Hydroxybutanoyl-CoA + NAD+ → Acetoacetyl-CoA + H+ + NADH in the cytosol. 3-hydroxyacyl-CoA dehydrogenase (acetoacetyl-CoA) (EC 1.1.1.35), encoded by WP_012866640.1 or WP_012868061.1.
- Acetoacetyl-CoA + CoA → 2 Acetyl-CoA in the cytosol. 3-ketoacyl-CoA thiolase (EC 2.3.1.9), encoded by WP_012866641.1 or WP_012868451.1.
- Acetyl-CoA + Butanoyl-CoA ⇌ 3-Oxohexanoyl-CoA + CoA in the cytosol. Acetyl-CoA C-acyltransferase (butanoyl-CoA) (r) (EC 2.3.1.9), encoded by WP_012866641.1 or WP_012868451.1.
- 3-Oxohexanoyl-CoA + H+ + NADH ⇌ (S)-3-Hydroxyhexanoyl-CoA + NAD+ in the cytosol. 3-hydroxyacyl-CoA dehydrogenase (3-oxohexanoyl-CoA) (EC 1.1.1.35), encoded by WP_012866640.1.
- (S)-3-Hydroxyhexanoyl-CoA ⇌ H2O + Trans-Hex-2-enoyl-CoA in the cytosol. 3-hydroxyacyl-CoA dehydratase (3-hydroxyhexanoyl-CoA) (EC 4.2.1.74), encoded by WP_012866640.1.
- (S)-3-Hydroxyhexanoyl-CoA + NAD+ → 3-Oxohexanoyl-CoA + H+ + NADH in the cytosol. 3-hydroxyacyl-CoA dehydrogenase (3-oxohexanoyl-CoA) (EC 1.1.1.35), encoded by WP_012866640.1 or WP_012868061.1.
- Acetyl-CoA + Hexanoyl-CoA (n-C6:0CoA) ⇌ 3-Oxooctanoyl-CoA + CoA in the cytosol. Acetyl-CoA C-acyltransferase (hexanoyl-CoA) (r) (EC 2.3.1.9), encoded by WP_012866641.1 or WP_012868451.1.
- 3-Oxooctanoyl-CoA + H+ + NADH ⇌ (S)-3-Hydroxyoctanoyl-CoA + NAD+ in the cytosol. 3-hydroxyacyl-CoA dehydrogenase (3-oxooctanoyl-CoA) (EC 1.1.1.35), encoded by WP_012866640.1.
- (S)-3-Hydroxyoctanoyl-CoA + NAD+ → 3-Oxooctanoyl-CoA + H+ + NADH in the cytosol. 3-hydroxyacyl-CoA dehydrogenase (3-oxooctanoyl-CoA) (EC 1.1.1.35), encoded by WP_012866640.1 or WP_012868061.1.
- Acetyl-CoA + Octanoyl-CoA (n-C8:0CoA) ⇌ 3-Oxodecanoyl-CoA + CoA in the cytosol. Acetyl-CoA C-acyltransferase (octanoyl-CoA) (r) (EC 2.3.1.9), encoded by WP_012866641.1 or WP_012868451.1.
- 3-Oxodecanoyl-CoA + H+ + NADH ⇌ (S)-3-Hydroxydecanoyl-CoA + NAD+ in the cytosol. 3-hydroxyacyl-CoA dehydrogenase (3-oxodecanoyl-CoA) (EC 1.1.1.35), encoded by WP_012866640.1.
- (S)-3-Hydroxydecanoyl-CoA ⇌ Trans-Dec-2-enoyl-CoA + H2O in the cytosol. 3-hydroxyacyl-CoA dehydratase (3-hydroxydecanoyl-CoA) (EC 4.2.1.74), encoded by WP_012866640.1.
- (S)-3-Hydroxydecanoyl-CoA + NAD+ → 3-Oxodecanoyl-CoA + H+ + NADH in the cytosol. 3-hydroxyacyl-CoA dehydrogenase (3-oxodecanoyl-CoA) (EC 1.1.1.35), encoded by WP_012866640.1 or WP_012868061.1.
- Acetyl-CoA + Dodecanoyl-CoA (n-C12:0CoA) ⇌ 3-Oxotetradecanoyl-CoA + CoA in the cytosol. Acetyl-CoA C-acyltransferase (dodecanoyl-CoA) (r) (EC 2.3.1.9), encoded by WP_012866641.1 or WP_012868451.1.
- 3-Oxotetradecanoyl-CoA + H+ + NADH ⇌ (S)-3-Hydroxytetradecanoyl-CoA + NAD+ in the cytosol. 3-hydroxyacyl-CoA dehydrogenase (3-oxotetradecanoyl-CoA) (EC 1.1.1.35), encoded by WP_012866640.1.
- (S)-3-Hydroxytetradecanoyl-CoA + NAD+ → 3-Oxotetradecanoyl-CoA + H+ + NADH in the cytosol. 3-hydroxyacyl-CoA dehydrogenase (3-oxotetradecanoyl-CoA) (EC 1.1.1.35), encoded by WP_012866640.1 or WP_012868061.1.
- Acetyl-CoA + Tetradecanoyl-CoA (n-C14:0CoA) ⇌ 3-Oxohexadecanoyl-CoA + CoA in the cytosol. Acetyl-CoA C-acyltransferase (tetradecanoyl-CoA) (r) (EC 2.3.1.9), encoded by WP_012866641.1 or WP_012868451.1.
- 3-Oxohexadecanoyl-CoA + H+ + NADH ⇌ (S)-3-Hydroxyhexadecanoyl-CoA + NAD+ in the cytosol. 3-hydroxyacyl-CoA dehydrogenase (3-oxohexadecanoyl-CoA) (EC 1.1.1.35), encoded by WP_012866640.1.
- (S)-3-Hydroxyhexadecanoyl-CoA + NAD+ → 3-Oxohexadecanoyl-CoA + H+ + NADH in the cytosol. 3-hydroxyacyl-CoA dehydrogenase (3-oxohexadecanoyl-CoA) (EC 1.1.1.35), encoded by WP_012866640.1 or WP_012868061.1.
- 3-Oxooctadecanoyl-CoA + CoA ⇌ Acetyl-CoA + Palmitoyl-CoA (n-C16:0CoA) in the cytosol. Acetyl-CoA acyltransferase (hexadecanoyl-CoA), (r), encoded by WP_012866641.1 or WP_012868451.1.
- Acetyl-CoA + ATP + Bicarbonate → ADP + H+ + Malonyl-CoA + Phosphate in the cytosol. Acetyl-CoA carboxylase (EC 6.4.1.2), no gene assigned.
- Acyl carrier protein + Malonyl-CoA ⇌ CoA + Malonyl-[acyl-carrier protein] in the cytosol. Malonyl-CoA-ACP transacylase (EC 2.3.1.86), encoded by WP_012866418.1.
- Acetoacetyl-ACP + 16 H+ + 5 Malonyl-[acyl-carrier protein] + 11 NADPH → 5 Acyl carrier protein + 5 CO2 + 6 H2O + 11 NADP+ + Cis-tetradec-7-enoyl-[acyl-carrier protein] (n-C14:1) in the cytosol. Fatty acid biosynthesis (n-C14:1), no gene assigned.
- Acyl carrier protein + Acetyl-CoA ⇌ Acetyl-ACP + CoA in the cytosol. Acetyl-CoA ACP transacylase (EC 2.3.1.86), encoded by WP_012866415.1 or (WP_012866416.1 and WP_012868615.1).
- Acetyl-ACP + H+ + Malonyl-[acyl-carrier protein] → Acyl carrier protein + Acetoacetyl-ACP + CO2 in the cytosol. Beta-ketoacyl-ACP synthase (EC 2.3.1.86), encoded by WP_012866415.1.
- Acetyl-CoA + H+ + Malonyl-[acyl-carrier protein] → Acetoacetyl-ACP + CO2 + CoA in the cytosol. Beta-ketoacyl-ACP synthase (2) (EC 2.3.1.180), encoded by WP_012866415.1 or WP_012868615.1.
- H+ + Malonyl-[acyl-carrier protein] → Acetyl-ACP + CO2 in the cytosol. Malonyl-ACP decarboxylase (EC 4.1.1.87), encoded by WP_012866415.1.
- 3-Oxododecanoyl-CoA + CoA → Acetyl-CoA + Decanoyl-CoA (n-C10:0CoA) in the cytosol. Acetyl-CoA C-acyltransferase (decanoyl-CoA) (r) (EC 2.3.1.9), encoded by WP_012866641.1 or WP_012868451.1.
- 3-Oxododecanoyl-CoA + H+ + NADH ⇌ (S)-3-Hydroxydodecanoyl-CoA + NAD+ in the cytosol. 3-hydroxyacyl-CoA dehydrogenase (3-oxododecanoyl-CoA) (EC 1.1.1.35), encoded by WP_012866640.1.
- (S)-3-Hydroxydodecanoyl-CoA + NAD+ → 3-Oxododecanoyl-CoA + H+ + NADH in the cytosol. 3-hydroxyacyl-CoA dehydrogenase (3-oxododecanoyl-CoA) (EC 1.1.1.35), encoded by WP_012866640.1 or WP_012868061.1.
- 3-Oxooctadecanoyl-CoA + H+ + NADH ⇌ (S)-3-Hydroxyoctadecanoyl-CoA + NAD+ in the cytosol. 3-hydroxyacyl-CoA dehydrogenase (3-oxooctadecanoyl-CoA), peroxisomal (EC 1.1.1.35), encoded by WP_012866640.1.
- (S)-3-Hydroxyoctadecanoyl-CoA + NAD+ → 3-Oxooctadecanoyl-CoA + H+ + NADH in the cytosol. 3-hydroxyacyl-CoA dehydrogenase (3-oxooctadecanoyl-CoA) (EC 1.1.1.35), encoded by WP_012866640.1 or WP_012868061.1.